ABC transporters - Pseudoalteromonas viridis
KEGG pathway pvb02010
Organism: Pseudoalteromonas viridis (Prokaryotes > Bacteria > other Gammaproteobacteria > Pseudoalteromonas)
Projected from a reference pathway through KEGG orthologs, so not all of it need apply to this organism.
Class: Environmental Information Processing > Membrane transport

Interactions and regulation (reference wiring, genes placed by orthology):
Orthophosphate is linked to the complex of J5X90_08270 [pstB] + pstA + J5X90_08260 [pstC] + J5X90_02750 [pstS] (relation type not given).
Sodium cation is linked to the complex of J5X90_14715 [natA]/J5X90_16250 [natA] + J5X90_14720 [natB]/J5X90_16245 [natB] (relation type not given).
Fe3+ is linked to the complex of J5X90_09230 [afuC] + J5X90_09225 [afuB] + J5X90_09220 [afuA] (relation type not given).
Lipoprotein is linked to the complex of lolD + J5X90_13580 [lolC_E_F]/J5X90_13590 [lolC_E_F] (relation type not given).
Lipopolysaccharide is linked to the complex of lptB + lptG + lptF (relation type not given).
Heme is linked to the complex of ccmA + ccmB + J5X90_11905 [ccmC] (relation type not given).
Betaine/Choline/L-Proline is linked to J5X90_13725 [proX] (relation type not given).
L-Valine/L-Leucine/L-Isoleucine is linked to J5X90_06320 [livK]/J5X90_21345 [livK] (relation type not given).
Phospholipid is linked to the complex of J5X90_07685 [mlaF] + mlaE/J5X90_15725 [mlaE] + J5X90_07700 [mlaC]/J5X90_13230 [mlaC]/J5X90_16555 [mlaC] + mlaD/J5X90_15715 [mlaD] + J5X90_07705 [mlaB] (relation type not given).
Vitamin B12 is linked to J5X90_09450 [btuF] (relation type not given).
AI-2/D-Ribose/D-Xylose is linked to the complex of J5X90_08005 [rbsA] + J5X90_08000 [rbsC] + J5X90_07995 [rbsB]/J5X90_17015 [rbsB] (relation type not given).

Genes:
J5X90_09220: Fe(3+) ABC transporter substrate-binding protein [K02012]
J5X90_09225: iron ABC transporter permease [K02011]
J5X90_09230: ABC transporter ATP-binding protein [K02010; EC 7.2.2.7]
J5X90_13725: ABC transporter substrate-binding protein [K02002]
J5X90_07700: ABC transporter substrate-binding protein [K07323]
J5X90_13230: ABC transporter substrate-binding protein [K07323]
J5X90_16555: ABC transporter substrate-binding protein [K07323]
mlaD (J5X90_07695): outer membrane lipid asymmetry maintenance protein MlaD [K02067]
J5X90_15715: MCE family protein [K02067]
mlaE (J5X90_07690): lipid asymmetry maintenance ABC transporter permease subunit MlaE [K02066]
J5X90_15725: ABC transporter permease [K02066]
J5X90_07705: STAS domain-containing protein [K07122]
J5X90_07685: ATP-binding cassette domain-containing protein [K02065]
J5X90_07995: substrate-binding domain-containing protein [K10439]
J5X90_17015: substrate-binding domain-containing protein [K10439]
J5X90_08000: ABC transporter permease [K10440]
J5X90_08005: sugar ABC transporter ATP-binding protein [K10441; EC 7.5.2.7]
J5X90_02750: phosphate ABC transporter substrate-binding protein PstS family protein [K02040]
J5X90_08260: ABC transporter permease subunit [K02037]
pstA (J5X90_08265): phosphate ABC transporter permease PstA [K02038]
J5X90_08270: phosphate ABC transporter ATP-binding protein [K02036; EC 7.3.2.1]
J5X90_06320: ABC transporter substrate-binding protein [K01999]
J5X90_21345: ABC transporter substrate-binding protein [K01999]
J5X90_10200: ABC transporter substrate-binding protein [K19226]
J5X90_10195: ABC transporter permease subunit [K19227]
J5X90_10190: ABC transporter permease subunit [K19228]
J5X90_10185: ATP-binding cassette domain-containing protein [K19229]
J5X90_10180: ATP-binding cassette domain-containing protein [K19230]
J5X90_09450: cobalamin-binding protein [K06858]
J5X90_14720: ABC transporter permease [K09696]
J5X90_16245: ABC transporter permease [K09696]
J5X90_14715: ATP-binding cassette domain-containing protein [K09697; EC 7.2.2.4]
J5X90_16250: ATP-binding cassette domain-containing protein [K09697; EC 7.2.2.4]
J5X90_13580: lipoprotein-releasing ABC transporter permease subunit [K09808]
J5X90_13590: lipoprotein-releasing ABC transporter permease subunit [K09808]
lolD (J5X90_13585): lipoprotein-releasing ABC transporter ATP-binding protein LolD [K09810; EC 7.6.2.-]
ccmD (J5X90_11910): heme exporter protein CcmD [K02196]
J5X90_11905: heme ABC transporter permease [K02195]
ccmB (J5X90_11900): heme exporter protein CcmB [K02194]
ccmA (J5X90_11895): cytochrome c biogenesis heme-transporting ATPase CcmA [K02193; EC 7.6.2.5]
lptF (J5X90_08770): LPS export ABC transporter permease LptF [K07091]
lptG (J5X90_08775): LPS export ABC transporter permease LptG [K11720]
lptB (J5X90_07655): LPS export ABC transporter ATP-binding protein [K06861; EC 7.5.2.5]
ftsX (J5X90_08475): permease-like cell division protein FtsX [K09811]
ftsE (J5X90_08470): cell division ATP-binding protein FtsE [K09812]
msbA (J5X90_16110): lipid A export permease/ATP-binding protein MsbA [K11085; EC 7.5.2.6]
J5X90_05220: peptidase domain-containing ABC transporter [K13409]
J5X90_05900: ABC transporter ATP-binding protein [K18893]
J5X90_15500: ABC transporter ATP-binding protein [K18893]
J5X90_04125: cyclic peptide export ABC transporter [K06160]
J5X90_05335: cyclic peptide export ABC transporter [K06160]
J5X90_18655: cyclic peptide export ABC transporter [K06160]
